One subsystem of AGORA2 Capnocytophaga sputigena ATCC 33612, a genome-scale metabolic model of Capnocytophaga sputigena ATCC 33612, version 2.01: 4 reactions and 3 genes.

1. Cytochrome cd1 nitrite reductase (EC:1.7.2.1)
   Ferricytochrome c + H2O + Nitric oxide ⇌ Ferrocytochrome C + 2 H+ + Nitrite  (cytosol)
   Genes: 553177.6.499_43.peg
   MetaNetX MNXR71323

2. Reduced azurin oxygen oxidoreductase
   H2O + Nitric oxide + Oxidized azurin ⇌ 2 H+ + Nitrite + Reduced azurin  (cytosol)
   Genes: g.2243.peg.2365
   MetaNetX MNXR59187

3. nitrate reductase NADH, EC 1.7.1.1
   H+ + NADH + Nitrate → H2O + NAD+ + Nitrite  (cytosol)
   Genes: 553177.6.1965_34.peg

4. nitrate reductase NADPH, EC 1.7.1.3
   H+ + NADPH + Nitrate → H2O + NADP+ + Nitrite  (cytosol)
   Genes: 553177.6.1965_34.peg
   MetaNetX MNXR6576

Genes: 553177.6.499_43.peg, 553177.6.1965_34.peg, g.2243.peg.2365

Subsystem: Nitrogen metabolism